UMP biosynthesis via salvage pathway in Undibacterium pigrum

Class: Pyrimidine metabolism. Proteins placed by automatic annotation (unreviewed entries).

Sub-pathway: UMP from uracil
Step 1 of 1: uracil phosphoribosyltransferase (EC 2.4.2.9). Genes: upp (DFR42_101870, A0A318JIX3)
  UMP + diphosphate = 5-phospho-alpha-D-ribose 1-diphosphate + uracil [RHEA:13017]
